Organism: Glycine max
Source: MapMan bin assignment (MapMan store resource 533)

Genes assigned to this bin (2):
- LOC100789330 (AP-5 complex subunit beta-1)
- LOC100801171 (AP-5 complex subunit beta-1)

MapMan bin: Vesicle trafficking > multi-pathway trafficking regulation > clathrin coated vesicle (CCV) machinery > AP-5 cargo adaptor complex > large subunit beta (AP5B)
Identifier: 22.5.1.6.2
Parent bin: Vesicle trafficking > multi-pathway trafficking regulation > clathrin coated vesicle (CCV) machinery > AP-5 cargo adaptor complex
